EMBL GEMs Zooshikella ganghwensis DSM 15267: genome-scale metabolic model of Zooshikella ganghwensis DSM 15267
Built automatically with CarveMe from the RefSeq genome (Machado et al. 2018, PMID 30192979).

The model has 1760 reactions, 1251 metabolites and 859 genes. Metabolites by compartment: cytosol 841, periplasm 233, extracellular space 177.
The model file names no subsystems; reactions are grouped by the subsystem or pathway that their identifiers have in BiGG, VMH, KEGG or MetaCyc, so a group may be only a fragment of its pathway.

Subsystems (reactions, genes):
- Exchange and demand reactions: 180, 0
- Cofactor and Prosthetic Group Biosynthesis: 147, 139
- Transport, Inner Membrane: 136, 70
- Cell Envelope Biosynthesis: 130, 46
- Glycerophospholipid metabolism: 117, 22
- Nucleotide Salvage Pathway: 112, 57
- Transport, Outer Membrane Porin: 97, 12
- Alternate Carbon Metabolism: 69, 53
- Transport: 65, 71
- Arginine and proline metabolism: 39, 37
- Lipopolysaccharide Biosynthesis / Recycling: 38, 23
- Inorganic Ion Transport and Metabolism: 36, 28
- Transport, extracellular: 35, 25
- Membrane Lipid Metabolism: 35, 21
- Murein Recycling: 32, 26
- Reactions with no subsystem: 26, 18
- Transport, Outer Membrane: 25, 13
- PHAs Metabolism: 24, 3
- Purine and Pyrimidine Biosynthesis: 23, 22
- Oxidative Phosphorylation: 23, 40
- Valine, leucine, and isoleucine metabolism: 21, 17
- Tyrosine, Tryptophan, and Phenylalanine Metabolism: 19, 24
- Methionine Metabolism: 18, 13
- Glycolysis / Gluconeogenesis: 17, 24
- Lysine metabolism: 16, 7
- Histidine metabolism: 14, 19
- Cysteine Metabolism: 13, 22
- Pentose phosphate pathway: 13, 10
- Citric Acid Cycle: 12, 15
- Folate Metabolism: 12, 10
- Threonine and Lysine Metabolism: 12, 15
- Nitrogen metabolism: 11, 9
- Murein Biosynthesis: 11, 8
- Pyruvate metabolism: 10, 16
- Alanine and Aspartate Metabolism: 8, 9
- Carbohydrates and related molecules: 8, 4
- Glycine and Serine Metabolism: 8, 13
- Tyrosine metabolism: 6, 5
- Aromatic Compound degradation: 6, 2
- Anaplerotic Reactions: 6, 6
- Vitamins and Cofactor Biosynthesis: 5, 3
- Amino acids and related molecules: 5, 4
- Fatty acid activation: 5, 2
- Glutamate metabolism: 5, 8
- Aromatic Compounds Degradation, B Ketoadipate pathway: 4, 1
- Lipids: 4, 1
- Methylglyoxal Metabolism: 4, 5
- 4 hydroxyphenylacetate catabolism: 4, 2
- Fatty Acid Metabolism: 4, 0
- NAD Metabolism: 4, 4
- Aromatic Acid Breakdown: 3, 4
- Fatty Acid Degradation: 3, 3
- TCA cycle: 3, 3
- Sulfur metabolism: 3, 3
- Glycine, serine and threonine metabolism: 3, 4
- Energy Metabolism: 3, 1
- Folate biosynthesis: 3, 2
- Glycine, serine, alanine, and threonine metabolism: 3, 4
- Propanoate metabolism: 2, 3
- Amino Acid Metabolism: 2, 2
- Glycerolipid metabolism: 2, 4
- Riboflavin metabolism: 2, 4
- Galactose metabolism: 2, 0
- Pyrimidine metabolism: 2, 1
- Fructose and mannose metabolism: 2, 3
- Biomass and maintenance functions: 2, 4
- Gluconeogenesis: 2, 2
- Respiration: 2, 2
- Xylan Metabolism: 2, 1
- Urea cycle and metabolism of amino groups: 1, 2
- Thiamine metabolism: 1, 0
- Coenzymes and prosthetic groups: 1, 0
- IMP Biosynthesis: 1, 1
- Stickland Reaction: 1, 1
- Redox Metabolism: 1, 2
- Alternate Carbon and Nitrogen source, Amines and Polyamines Metabolism: 1, 2
- Cellulose Metabolism: 1, 0
- Other Amino Acid Metabolism: 1, 3
- Membrane bioenergetics: 1, 0
- UTP/CTP de novo Synthesis: 1, 0
- Tetrahydrobiopterin: 1, 1
- Pyrimidine catabolism: 1, 1
- Valine, leucine and isoleucine degradation: 1, 0
- Central Metabolism: 1, 2
- Putative Transporters: 1, 0
- Glyoxylate and dicarboxylate metabolism: 1, 3
- Glyoxylate Metabolism: 1, 1
- Calvin cycle/Pentose phosphate pathway: 1, 1
- Glutathione metabolism: 1, 2
- Butanoate metabolism: 1, 1
- Terpenoid backbone biosynthesis: 1, 1
- Starch and sucrose metabolism: 1, 1
- Polyprenyl Metabolism: 1, 1
- Inositol phosphate metabolism: 1, 1
- Other: 1, 0
- Nitrite metabolism: 1, 1
- Photorespiration/Glyoxylate Degredation: 1, 1
- Homogentisate Pathway: 1, 1
- ATP-driven transport: 1, 0
- Raffinose Metabolism: 1, 1
- Pentose and glucuronate interconversions: 1, 0
- Nucleotides: 1, 2
- Secondary transporters: 1, 0
- Oxidoreduction of electron transfer metabolites: 1, 1
- SUCC transport: 1, 1
- Lipopolysaccharide biosynthesis: 1, 1
- Cofactor and Prosthetic Group Metabolism: 1, 2
- Tryptophan metabolism: 1, 3
- Nucleotides and nucleic acids: 1, 0

Biomass reaction Biomass reaction: 0.000215957 10-Formyltetrahydrofolate + 0.497466 L-Alanine + 0.000215957 S-Adenosyl-L-methionine + 0.286451 L-Arginine + 0.233442 L-Asparagine + 0.233442 L-Aspartate + 52.4155 ATP + 0.00504062 Calcium + 0.00504062 Chloride + 0.000557809 Coenzyme A + 9.68419e-05 Co2+ + 0.129292 CTP + 0.000686609 Cu2+ + 0.0886878 L-Cysteine + 0.0253397 DATP + 0.0261638 DCTP + 0.0261638 DGTP + 0.0253397 DTTP + 0.000215957 Flavin adenine dinucleotide oxidized + 0.00650293 Fe2+ + 0.00756142 Fe3+ + 0.254849 L-Glutamine + 0.254849 L-Glutamate + 0.59329 Glycine + 0.208303 GTP + 47.0666 H2O + 0.0917461 L-Histidine + 0.281354 L-Isoleucine + 0.189029 Potassium + 0.436303 L-Leucine + 0.332324 L-Lysine + 0.148832 L-Methionine + 0.00840103 Magnesium + 0.000215957 5,10-Methylenetetrahydrofolate + 0.000669178 Mn2+ + 9.68419e-05 Menaquinol 8 + 0.00177318 Nicotinamide adenine dinucleotide + 0.000432883 Nicotinamide adenine dinucleotide phosphate + 0.179414 L-Phenylalanine + 0.214074 L-Proline + 0.000215957 Pyridoxal 5'-phosphate + 0.000215957 Riboflavin + 0.208977 L-Serine + 0.004201 Sulfate + 0.000215957 5,6,7,8-Tetrahydrofolate + 0.000215957 Thiamine diphosphate + 0.245675 L-Threonine + 0.0550478 L-Tryptophan + 0.133541 L-Tyrosine + 0.0968419 Undecaprenyl-diphospho-N-acetylmuramoyl-(N-acetylglucosamine)-L-ala-D-glu-meso-2,6-diaminopimeloyl-D-ala-D-ala + 0.139553 UTP + 0.409798 L-Valine + 0.000330231 Zinc => 52.2462 ADP + 52.2462 H+ + 52.242 Phosphate + 0.749462 Diphosphate